Glyoxylate cycle in Planifilum fimeticola

Class: Carbohydrate metabolism. Proteins placed by automatic annotation (unreviewed entries).

Sub-pathway: (S)-malate from isocitrate
Step 2 of 2: malate synthase (EC 2.3.3.9). Genes: CLV97_12812 (A0A2T0LB88)
  glyoxylate + acetyl-CoA + H2O = (S)-malate + CoA + H(+) [RHEA:18181]
